Carbohydrate-active enzymes of one genome, by CAZy family (locus or protein name [GenBank protein]).
Glycoside Hydrolases (GH) in 12 proteins; GlycosylTransferases (GT) in 22 proteins; Polysaccharide Lyases (PL) in 1 proteins; Carbohydrate Esterases (CE) in 1 proteins; Carbohydrate-Binding Modules (CBM) in 6 proteins

GH1 (1): EWG56_06705 [QBB18404.1]
GH13 (2): EWG56_05755 (TreC) [QBB18235.1]; EWG56_00135 [QBB17237.1]
GH32 (1): EWG56_11735 [QBB19289.1]
GH73 (3): EWG56_08305 [QBB18678.1]; EWG56_13405 [QBB19530.1]; EWG56_10250 [QBB19840.1]
GH170 (1): EWG56_07095 [QBB19814.1]
GHnc (4): EWG56_11400 [QBB19232.1]; EWG56_08760 [QBB18762.1]; EWG56_12090 [QBB19350.1]; EWG56_00515 [QBB17304.1]
GT2 (5): EWG56_06755 [QBB18412.1]; EWG56_08195 (PgaC) [QBB18658.1]; EWG56_04775 [QBB18073.1]; EWG56_08790 [QBB18767.1]; EWG56_04445 [QBB18010.1]
GT4 (8): EWG56_07245 [QBB18498.1]; EWG56_03195 (fragment) [QBB17779.1]; EWG56_05160 [QBB18143.1]; EWG56_07400 [QBB18528.1]; EWG56_00740 (BshA) [QBB17345.1]; EWG56_07260 [QBB18501.1]; EWG56_08285 (GtfA) [QBB18674.1]; EWG56_05155 [QBB18142.1]
GT8 (1): EWG56_08290 (GtfB) [QBB18675.1]
GT26 (1): EWG56_04795 [QBB18077.1]
GT28 (2): EWG56_03300 [QBB17795.1]; EWG56_01010 [QBB17387.1]
GT51 (3): EWG56_00780 [QBB17353.1]; EWG56_13675 [QBB19576.1]; EWG56_12670 [QBB19439.1]
GT119 (2): EWG56_02770 [QBB17703.1]; EWG56_11460 [QBB19243.1]
PL8 (1): EWG56_10785 [QBB19131.1]
CE9 (1): EWG56_04460 (NagA) [QBB18013.1]
CBM50 (4): EWG56_00610 (EbpS) [QBB17321.1]; EWG56_02030 [QBB17570.1]; EWG56_07510 (SpA) [QBB18548.1]; EWG56_04165 [QBB17956.1]
CBM50+CBM50 (1): EWG56_04645 [QBB18048.1]
CBM50+CBM50+CBM50 (1): EWG56_05810 [QBB18244.1]

The entry described above is Staphylococcus aureus subsp. aureus VB31683.